Organism: Capitella teleta. Proteins placed by automatic annotation (unreviewed entries).

Sub-pathway: 5,6,7,8-tetrahydrofolate from 7,8-dihydrofolate
Step 1 of 1: dihydrofolate reductase (EC 1.5.1.3). Genes: CapteG221982 (R7UI73), CapteG228287 (R7UK12)
  (6S)-5,6,7,8-tetrahydrofolate + NADP(+) = 7,8-dihydrofolate + NADPH + H(+) [RHEA:15009]

Pathway: tetrahydrofolate biosynthesis (cofactor biosynthesis) in Capitella teleta.
